A KEGG organism pathway
Organism: Tuber melanosporum (Eukaryotes > Fungi > Ascomycetes > Pezizomycetes)
The steps and any description are KEGG's general ones. This genome's genes are matched to them by orthology.

Genes
* GSTUM_00003067001: hypothetical protein [K04392]
* GSTUM_00000551001: hypothetical protein [K04371; EC 2.7.11.24]
* GSTUM_00005852001: hypothetical protein [K04441; EC 2.7.11.24]

Name of this pathway: Toll-like receptor signaling pathway - Tuber melanosporum
KEGG pathway tml04620
Class: Organismal Systems > Immune system
